Organism: Brachypodium distachyon
Source: MapMan bin assignment (PLAZA 5.0)

Genes assigned to this bin (23):
Bradi1g69407 LOC100822722 LOC100824797 LOC100826451 LOC100827812 LOC100828307 LOC100828608 LOC100830670 LOC100831368 LOC100834488 LOC100835800 LOC100836030 LOC100837233 LOC100838765 LOC100838941 LOC100839917 LOC100840214 LOC100842924 LOC100843513 LOC100843820 LOC100844394 LOC100845639 LOC100846148

MapMan bin: RNA biosynthesis > transcriptional regulation > transcription factor (HSF)
Identifier: 15.5.13
Parent bin: RNA biosynthesis > transcriptional regulation
